# Viola epipsila (part 5 of 5)

CBMnc (57): DDVIEP1EN2_LOCUS44734 [CAN5083441.1]; DDVIEP1EN2_LOCUS17723 [CAN5054261.1]; DDVIEP1EN1_LOCUS11401 [CAN4794909.1]; DDVIEP1EN1_LOCUS40484 [CAN4865749.1]; DDVIEP1EN1_LOCUS15850 [CAN4799549.1]; DDVIEP1EN2_LOCUS46952 [CAN5085659.1]; DDVIEP1EN2_LOCUS26750 [CAN5064615.1]; DDVIEP1EN1_LOCUS42024 [CAN4867289.1]; DDVIEP1EN1_LOCUS13516 [CAN4797024.1]; DDVIEP1EN2_LOCUS16867 [CAN5053405.1]; DDVIEP1EN2_LOCUS48980 (fragment) [CAN5087687.1]; DDVIEP1EN2_LOCUS27182 [CAN5065052.1]; DDVIEP1EN2_LOCUS16988 [CAN5053526.1]; DDVIEP1EN2_LOCUS20782 [CAN5057919.1]; DDVIEP1EN2_LOCUS2470 [CAN5038304.1]; DDVIEP1EN2_LOCUS12408 [CAN5048899.1]; DDVIEP1EN1_LOCUS42629 [CAN4867894.1]; DDVIEP1EN1_LOCUS41583 [CAN4866848.1]; DDVIEP1EN2_LOCUS30216 [CAN5068323.1]; DDVIEP1EN2_LOCUS20510 [CAN5057561.1]; DDVIEP1EN1_LOCUS39181 [CAN4864446.1]; DDVIEP1EN2_LOCUS11564 [CAN5048012.1]; DDVIEP1EN2_LOCUS17172 [CAN5053710.1]; DDVIEP1EN2_LOCUS39686 [CAN5078393.1]; DDVIEP1EN1_LOCUS9976 [CAN4793484.1]; DDVIEP1EN1_LOCUS39810 [CAN4865075.1]; DDVIEP1EN1_LOCUS44923 [CAN4872049.1]; DDVIEP1EN2_LOCUS38957 [CAN5077664.1]; DDVIEP1EN1_LOCUS40487 [CAN4865752.1]; DDVIEP1EN1_LOCUS40486 [CAN4865751.1]; DDVIEP1EN2_LOCUS15042 (fragment) [CAN5051580.1]; DDVIEP1EN2_LOCUS34185 [CAN5072892.1]; DDVIEP1EN2_LOCUS38953 [CAN5077660.1]; DDVIEP1EN2_LOCUS16378 [CAN5052916.1]; DDVIEP1EN1_LOCUS10581 [CAN4794089.1]; DDVIEP1EN2_LOCUS38954 [CAN5077661.1]; DDVIEP1EN1_LOCUS37839 [CAN4863104.1]; DDVIEP1EN2_LOCUS20090 [CAN5057099.1]; DDVIEP1EN1_LOCUS16453 [CAN4800152.1]; DDVIEP1EN2_LOCUS1900 [CAN5037734.1]; DDVIEP1EN2_LOCUS45409 [CAN5084116.1]; DDVIEP1EN2_LOCUS41817 [CAN5080524.1]; DDVIEP1EN1_LOCUS11402 [CAN4794910.1]; DDVIEP1EN1_LOCUS16635 [CAN4800334.1]; DDVIEP1EN2_LOCUS23338 [CAN5060783.1]; DDVIEP1EN1_LOCUS16338 [CAN4800037.1]; DDVIEP1EN1_LOCUS42896 [CAN4868161.1]; DDVIEP1EN2_LOCUS3713 [CAN5039547.1]; DDVIEP1EN1_LOCUS17160 [CAN4800859.1]; DDVIEP1EN1_LOCUS28958 [CAN4849409.1]; DDVIEP1EN2_LOCUS13015 [CAN5049515.1]; DDVIEP1EN1_LOCUS14607 (fragment) [CAN4798306.1]; DDVIEP1EN2_LOCUS11563 [CAN5048011.1]; DDVIEP1EN1_LOCUS11400 [CAN4794908.1]; DDVIEP1EN2_LOCUS20534 [CAN5057585.1]; DDVIEP1EN2_LOCUS38958 [CAN5077665.1]; DDVIEP1EN2_LOCUS44446 [CAN5083153.1]
CBMnc+CBMnc (4): DDVIEP1EN2_LOCUS35075 [CAN5073782.1]; DDVIEP1EN2_LOCUS25953 [CAN5063398.1]; DDVIEP1EN2_LOCUS1805 [CAN5037639.1]; DDVIEP1EN1_LOCUS36396 [CAN4861659.1]
CBMnc+CBMnc+CBMnc+GH10 (2): DDVIEP1EN1_LOCUS32188 [CAN4855616.1]; DDVIEP1EN2_LOCUS30854 [CAN5069152.1]
CBMnc+GH10 (2): DDVIEP1EN2_LOCUS13640 [CAN5050178.1]; DDVIEP1EN2_LOCUS13639 (fragment) [CAN5050177.1]
CBMnc+GH10+CBMnc+GH10 (1): DDVIEP1EN1_LOCUS9357 [CAN4792865.1]